Chorismate biosynthesis in Paenirhodobacter hankyongi

Class: Metabolic intermediate biosynthesis. Proteins placed by automatic annotation (unreviewed entries).

Sub-pathway: chorismate from D-erythrose 4-phosphate and phosphoenolpyruvate
Step 2 of 7: 3-dehydroquinate synthase (EC 4.2.3.4). Genes: aroB (DYS74_06860, A0A421BRN7)
  7-phospho-2-dehydro-3-deoxy-D-arabino-heptonate = 3-dehydroquinate + phosphate [RHEA:21968]
Step 3 of 7: 3-dehydroquinate dehydratase (EC 4.2.1.10). Genes: aroQ (DYS74_10460, A0A421BNT9)
  3-dehydroquinate = 3-dehydroshikimate + H2O [RHEA:21096]
Step 4 of 7: shikimate dehydrogenase (NADP(+)) (EC 1.1.1.25). Genes: aroE (DYS74_03515, A0A421BW07)
  shikimate + NADP(+) = 3-dehydroshikimate + NADPH + H(+) [RHEA:17737]
Step 5 of 7: shikimate kinase (EC 2.7.1.71). Genes: aroK (DYS74_06855, A0A421BS42)
  shikimate + ATP = 3-phosphoshikimate + ADP + H(+) [RHEA:13121]
Step 6 of 7: 3-phosphoshikimate 1-carboxyvinyltransferase (EC 2.5.1.19). Genes: aroA (DYS74_16370, A0A421BK08)
  3-phosphoshikimate + phosphoenolpyruvate = 5-O-(1-carboxyvinyl)-3-phosphoshikimate + phosphate [RHEA:21256]
Step 7 of 7: chorismate synthase (EC 4.2.3.5). Genes: aroC (DYS74_06270, A0A421BT67)
  5-O-(1-carboxyvinyl)-3-phosphoshikimate = chorismate + phosphate [RHEA:21020]
